Galactose metabolism - Cupriavidus taiwanensis
KEGG pathway cti00052
Organism: Cupriavidus taiwanensis (Prokaryotes > Bacteria > Betaproteobacteria > Cupriavidus)
Genes are placed on KEGG's reference pathway by orthology. The organism may not use every step.
Class: Metabolism > Carbohydrate metabolism

Reactions:
- UDP-alpha-D-galactose <=> UDP-glucose. UDP-glucose <=> UDP-alpha-D-galactose (R00291, EC 5.1.3.2). Catalysed by UDP-glucose 4-epimerase: galE (RALTA_B0236).
- D-Galactonate => 2-Dehydro-3-deoxy-D-galactonate. D-Galactonate <=> 2-Dehydro-3-deoxy-D-galactonate + H2O (R03033, EC 4.2.1.6). Catalysed by galactonate dehydratase: RALTA_A1235.
- alpha-D-Glucose <=> alpha-D-Glucose 6-phosphate. ATP + alpha-D-Glucose <=> ADP + alpha-D-Glucose 6-phosphate (R01786, EC 2.7.1.2). Catalysed by glucokinase: glk (RALTA_B2294).
- D-Glucose 1-phosphate <=> UDP-glucose. UTP + D-Glucose 1-phosphate <=> Diphosphate + UDP-glucose (R00289, EC 2.7.7.9). Catalysed by UTP--glucose-1-phosphate uridylyltransferase: galU1 (RALTA_A2251), galU2 (RALTA_A1643).
- D-Glucose 1-phosphate <=> alpha-D-Glucose 6-phosphate (R00959, EC 5.4.2.2). Catalysed by phosphomannomutase / phosphoglucomutase: cpsG (RALTA_A2364).
